pyruvate decarboxylation to acetyl CoA

Organism: Zea mays CML322
Source: MaizeGDB_E2P2_CML322 E2P2 pathway table (computationally predicted pathway/genome database)

Reactions in order:
1. coenzyme A + a [pyruvate dehydrogenase E2 protein] N6-S-acetyldihydrolipoyl-L-lysine => acetyl-CoA + a [pyruvate dehydrogenase E2 protein] N6-dihydrolipoyl-L-lysine (EC 2.3.1.12; RXN0-1133)
   enzyme: dihydrolipoyllysine-residue acetyltransferase, encoded by Zm00025ab043200, Zm00025ab063110, Zm00025ab143690, Zm00025ab186020, Zm00025ab210830, Zm00025ab213120, Zm00025ab249700, Zm00025ab257190, Zm00025ab295360, Zm00025ab323620, Zm00025ab324180, Zm00025ab424150
   follows step 3
2. a [pyruvate dehydrogenase E2 protein] N6-dihydrolipoyl-L-lysine + NAD+ => a [pyruvate dehydrogenase E2 protein] N6-lipoyl-L-lysine + NADH + H+ (EC 1.8.1.4; RXN0-1132)
   enzyme: dihydrolipoyl dehydrogenase, encoded by Zm00025ab135020, Zm00025ab353210, Zm00025ab353590, Zm00025ab358290
3. pyruvate + a [pyruvate dehydrogenase E2 protein] N6-lipoyl-L-lysine + H+ => a [pyruvate dehydrogenase E2 protein] N6-S-acetyldihydrolipoyl-L-lysine + CO2 (EC 1.2.4.1; RXN0-1134)
   enzyme: pyruvate dehydrogenase (acetyl-transferring), encoded by Zm00025ab033470, Zm00025ab038470, Zm00025ab052380, Zm00025ab090790, Zm00025ab105980, Zm00025ab202360, Zm00025ab264670, Zm00025ab330090, Zm00025ab385550

Genes (25): Zm00025ab043200, Zm00025ab063110, Zm00025ab143690, Zm00025ab186020, Zm00025ab210830, Zm00025ab213120, Zm00025ab249700, Zm00025ab257190, Zm00025ab295360, Zm00025ab323620, Zm00025ab324180, Zm00025ab424150, Zm00025ab135020, Zm00025ab353210, Zm00025ab353590, Zm00025ab358290, Zm00025ab033470, Zm00025ab038470, Zm00025ab052380, Zm00025ab090790, Zm00025ab105980, Zm00025ab202360, Zm00025ab264670, Zm00025ab330090, Zm00025ab385550

Identifier: PYRUVDEHYD-PWY
Synonyms: pyruvate dehydrogenase complex; acetyl-CoA biosynthesis I (pyruvate dehydrogenase complex); pyruvic acid decarboxylation to acetyl CoA; pyruvate dehydrogenase system
Pathway class: Acetyl-CoA Biosynthesis; Carboxylic Acid Degradation
Linked pathways: pyruvate -> Glycolysis; acetyl-CoA -> TCA cycle
Evidence in the reference record: experimental

Summary (from the reference record of this pathway):
General Information: 2-Oxo acid dehydrogenase complexes convert 2-oxo acids to the corresponding acyl-CoA derivatives in an irreversible reaction. Five members of this family are known at present, including the pyruvate dehydrogenase complex, the 2-oxoglutarate dehydrogenase complex, the branched-chain α-keto acid dehydrogenase complex, the glycine dehydrogenase complex, and the acetoin dehydrogenase complex. The 2-oxo acid dehydrogenase complexes share a common structure. They consist of three main components, namely a 2-oxo acid dehydrogenase (E1), a dihydrolipoamide acyltransferase (E2), and dihydrolipoamide dehydrogenase (E3). Plants have two forms of pyruvate dehydrogenase complex, one in the plastid and the other in the mitochondrion. The two complexes have distinct physiological roles. The plastid pyruvate dehydrogenase complex provides the main acetyl-CoA source for de novo fatty acid biosynthesis (fatty acid biosynthesis initiation I). The mitochondrial complex provides acetyl-CoA for the TCA cycle II (plants and fungi) cycle and NADH for oxidative phosphorylation. Both complexes are feedback inhibited by acetyl-CoA and NADH. However the two complexes differ in other aspects of enzyme characteristics. The mitochondrial complex but not the plastid one is regulated by phosphorylation. The plastid complex requires higher Mg2+ concentration and more alkaline pH for maximal enzyme activity [PMID 12631264].
